LPS lipid A biosynthesis in Pedobacter frigoris

Class: Bacterial outer membrane biogenesis. Proteins placed by automatic annotation (unreviewed entries).

Member: UDP-3-O-(3-hydroxymyristoyl)glucosamine N-acyltransferase (EC 2.3.1.191). Genes: lpxD (FA047_14385, A0A4U1CI39)
  a UDP-3-O-[(3R)-3-hydroxyacyl]-alpha-D-glucosamine + a (3R)-hydroxyacyl-[ACP] = a UDP-2-N,3-O-bis[(3R)-3-hydroxyacyl]-alpha-D-glucosamine + holo-[ACP] + H(+) [RHEA:53836]
